# Galactose metabolism - Actinomyces radicidentis
KEGG pathway ard00052
Organism: Actinomyces radicidentis (Prokaryotes > Bacteria > Actinomycetota > Actinomyces)
Projected from a reference pathway through KEGG orthologs, so not all of it need apply to this organism.
Class: Metabolism > Carbohydrate metabolism

Galactose degradation, Leloir pathway, galactose => alpha-D-glucose-1P (module M00632, partly present):
1) D-Galactose <=> alpha-D-Galactose (R10619, EC 5.1.3.3). Catalysed by aldose 1-epimerase: AXF14_07045.
2) alpha-D-Galactose => alpha-D-Galactose 1-phosphate. ATP + alpha-D-Galactose <=> ADP + alpha-D-Galactose 1-phosphate (R01092, EC 2.7.1.6). Catalysed by galactokinase: AXF14_07875.
3) alpha-D-Galactose 1-phosphate + UDP-glucose <=> UDP-alpha-D-galactose + D-Glucose 1-phosphate. Reaction R00955. No gene is listed for this step.
4) UDP-alpha-D-galactose <=> UDP-glucose. UDP-glucose <=> UDP-alpha-D-galactose (R00291, EC 5.1.3.2). Catalysed by UDP-glucose 4-epimerase: AXF14_01755.

Further reactions:
- D-Tagatose 6-phosphate <=> D-Tagatose 1,6-bisphosphate. D-Tagatose 6-phosphate + ATP <=> D-Tagatose 1,6-bisphosphate + ADP (R03236, EC 2.7.1.11). Catalysed by 6-phosphofructokinase 1: AXF14_00940; ATP-dependent phosphofructokinase / diphosphate-dependent phosphofructokinase: AXF14_10725.
- D-Tagatose 6-phosphate <=> D-Tagatose 1,6-bisphosphate. CTP + D-Tagatose 6-phosphate <=> CDP + D-Tagatose 1,6-bisphosphate (R03237, EC 2.7.1.11). Catalysed by 6-phosphofructokinase 1: AXF14_00940.
- D-Tagatose 6-phosphate <=> D-Tagatose 1,6-bisphosphate. UTP + D-Tagatose 6-phosphate <=> UDP + D-Tagatose 1,6-bisphosphate (R03238, EC 2.7.1.11). Catalysed by 6-phosphofructokinase 1: AXF14_00940.
- D-Tagatose 6-phosphate <=> D-Tagatose 1,6-bisphosphate. ITP + D-Tagatose 6-phosphate <=> IDP + D-Tagatose 1,6-bisphosphate (R03239, EC 2.7.1.11). Catalysed by 6-phosphofructokinase 1: AXF14_00940.
- Galactitol => Galactitol 1-phosphate. Galactitol + Protein N(pi)-phospho-L-histidine <=> Galactitol 1-phosphate + Protein histidine (R05570, EC 2.7.1.200). Catalysed by galactitol PTS system EIIA component: AXF14_07015; galactitol PTS system EIIB component: AXF14_07010; galactitol PTS system EIIC component: AXF14_07005, gatC (AXF14_09300).
- Lactose => alpha-D-Glucose + D-Galactose. Lactose + H2O <=> alpha-D-Glucose + D-Galactose (R01678, EC 3.2.1.23). Catalysed by beta-galactosidase: AXF14_07885, AXF14_12465.
- alpha-D-Glucose <=> alpha-D-Glucose 6-phosphate. ATP + alpha-D-Glucose <=> ADP + alpha-D-Glucose 6-phosphate (R01786, EC 2.7.1.2). Catalysed by glucokinase: AXF14_00150, AXF14_04440.
- Galactan => D-Galactose. Galactan + H2O <=> D-Galactose + Galactan (R01105, EC 3.2.1.23). Catalysed by beta-galactosidase: AXF14_07885, AXF14_12465.
- alpha-D-Galactosyl-(1->3)-1D-myo-inositol <=> D-Galactose + myo-Inositol. alpha-D-Galactosyl-(1->3)-1D-myo-inositol + H2O <=> myo-Inositol + D-Galactose (R01194, EC 3.2.1.22). Catalysed by alpha-galactosidase: AXF14_00895, AXF14_12700.
- Raffinose => Sucrose. Raffinose + H2O <=> D-Galactose + Sucrose (R01103, EC 3.2.1.22). Catalysed by alpha-galactosidase: AXF14_00895, AXF14_12700.
- Sucrose => D-Glucose + D-Fructose. Sucrose + H2O <=> D-Fructose + D-Glucose (R00801, EC 3.2.1.10, 3.2.1.20, 3.2.1.26). Catalysed by oligo-1,6-glucosidase: AXF14_00950; alpha-glucosidase: AXF14_01000, AXF14_04915, AXF14_09700, AXF14_09720; beta-fructofuranosidase: AXF14_02690, AXF14_09590.
- Raffinose => Melibiose. Raffinose + H2O <=> Melibiose + D-Fructose (R02410, EC 3.2.1.26). Catalysed by beta-fructofuranosidase: AXF14_02690, AXF14_09590.
- Melibiose => D-Galactose + D-Glucose. Melibiose + H2O <=> D-Galactose + D-Glucose (R01101, EC 3.2.1.22). Catalysed by alpha-galactosidase: AXF14_00895, AXF14_12700.
- Stachyose => D-Galactose + Raffinose. Stachyose + H2O <=> Raffinose + D-Galactose (R03634, EC 3.2.1.22). Catalysed by alpha-galactosidase: AXF14_00895, AXF14_12700.
- Stachyose => D-Gal alpha 1->6D-Gal alpha 1->6D-Glucose. Stachyose + H2O <=> D-Gal alpha 1->6D-Gal alpha 1->6D-Glucose + D-Fructose (R03635, EC 3.2.1.26). Catalysed by beta-fructofuranosidase: AXF14_02690, AXF14_09590.
- D-Gal alpha 1->6D-Gal alpha 1->6D-Glucose => Melibiose + D-Galactose. D-Gal alpha 1->6D-Gal alpha 1->6D-Glucose + H2O <=> D-Galactose + Melibiose (R05549, EC 3.2.1.22). Catalysed by alpha-galactosidase: AXF14_00895, AXF14_12700.
- D-Glucose 1-phosphate <=> UDP-glucose. UTP + D-Glucose 1-phosphate <=> Diphosphate + UDP-glucose (R00289, EC 2.7.7.9). Catalysed by UTP--glucose-1-phosphate uridylyltransferase: AXF14_11055.
- D-Glucose 1-phosphate <=> alpha-D-Glucose 6-phosphate (R00959, EC 5.4.2.2). Catalysed by phosphoglucomutase: AXF14_04230.
- 3-beta-D-Galactosyl-sn-glycerol <=> Glycerol + D-Galactose. 3-beta-D-Galactosyl-sn-glycerol + H2O <=> D-Galactose + Glycerol (R01104, EC 3.2.1.22). Catalysed by alpha-galactosidase: AXF14_00895, AXF14_12700.
- Epimelibiose <=> D-Mannose + D-Galactose. Epimelibiose + H2O <=> D-Mannose + D-Galactose (R01329, EC 3.2.1.22). Catalysed by alpha-galactosidase: AXF14_00895, AXF14_12700.
- Melibiitol <=> D-Sorbitol + D-Galactose. Melibiitol + H2O <=> D-Sorbitol + D-Galactose (R02926, EC 3.2.1.22). Catalysed by alpha-galactosidase: AXF14_00895, AXF14_12700.
